Organism: Jiangella aurantiaca. Proteins placed by automatic annotation (unreviewed entries).

Sub-pathway: L-homocysteine from S-adenosyl-L-homocysteine
Step 1 of 1: adenosylhomocysteinase (EC 3.13.2.1). Genes: ahcY (E1262_00625, A0A4V2YTB0)
  S-adenosyl-L-homocysteine + H2O = L-homocysteine + adenosine [RHEA:21708]

Pathway: L-homocysteine biosynthesis (amino-acid biosynthesis) in Jiangella aurantiaca.
